Organism: Deinococcus irradiatisoli. Proteins placed by automatic annotation (unreviewed entries).

Member: thymidylate synthase (FAD) (EC 2.1.1.148). Genes: thyX (DKM44_07110, A0A2Z3JGB0)
  dUMP + (6R)-5,10-methylene-5,6,7,8-tetrahydrofolate + NADPH + H(+) = dTMP + (6S)-5,6,7,8-tetrahydrofolate + NADP(+) [RHEA:29043]

Pathway: dTTP biosynthesis (pyrimidine metabolism) in Deinococcus irradiatisoli.
